Pantothenate and CoA biosynthesis in Kytococcus schroeteri
Subsystem of 138300.6 (emmamglass/ProbioticsAndWomensHealth), a genome-scale metabolic model of Kytococcus schroeteri. It holds 11 reactions and 9 genes.
The model file names no subsystems; reactions are grouped by the subsystem or pathway that their identifiers have in BiGG, VMH, KEGG or MetaCyc, so a group may be only a fragment of its pathway.
Gene identifiers with a prefix, such as kse:Ksed_06130, appear to be sequence matches in KEGG and can belong to other species.

1. Acetolactate Synthase, EC 2.2.1.6
   2 Pyruvate + H+ → ALCTT + CO2  (cytosol)
   Genes: kse:Ksed_06130 or orz:FNH13_03590

2. 2,3-Dihydroxy-3-Methylbutanoate:Nadp+ Oxidoreductase (Isomerizing), EC 1.1.1.86
   NADPH + H+ + ALCTT ⇌ 2,3-Dihydroxy-isovalerate + NADP  (cytosol)
   Genes: kse:Ksed_09880

3. CoA:apo-[acyl-carrier-protein] pantetheinephosphotransferase, EC 2.7.8.-, 2.7.8.7
   apo-ACP + CoA ⇌ Adenosine 3-5-bisphosphate + ACP  (cytosol)
   Genes: kse:Ksed_07360

4. ATP:pantothenate 4'-phosphotransferase, EC 2.7.1.33, 2.7.1.34
   Pantetheine + ATP ⇌ Phosphopantetheine + ADP + H+  (cytosol)
   Genes: kse:Ksed_07340

5. Pantetheine-Phosphate Adenylyltransferase, EC 2.7.7.3
   Phosphopantetheine + ATP → Dephospho-CoA + PPi  (cytosol)
   Genes: kse:Ksed_10840

6. Dephospho-CoA nucleotidohydrolase, EC 3.6.1.9
   H2O + Dephospho-CoA ⇌ AMP + 2 H+ + Phosphopantetheine  (cytosol)
   Genes: kse:Ksed_07030

7. Dephospho-Coa Kinase, EC 2.7.1.24
   ATP + Dephospho-CoA → ADP + CoA + H+  (cytosol)
   Genes: kse:Ksed_13000

8. ATP:pantothenate 4'-phosphotransferase, EC 2.7.1.33
   PAN + ATP ⇌ ADP + H+ + 4-phosphopantothenate  (cytosol)
   Genes: kse:Ksed_07340

9. (R)-4'-Phosphopantothenate:L-Cysteine Ligase, EC 6.3.2.5
   4-phosphopantothenate + CTP + L-Cysteine → PPi + CMP + 2 H+ + (R)-4'-Phosphopantothenoyl-L-cysteine  (cytosol)
   Genes: kse:Ksed_12740

10. N-[(R)-4'-Phosphopantothenoyl]-L-cysteine carboxy-lyase, EC 4.1.1.36
   (R)-4'-Phosphopantothenoyl-L-cysteine + H+ → CO2 + Phosphopantetheine  (cytosol)
   Genes: kse:Ksed_12740

11. ATP:pantothenate 4'-phosphotransferase, EC 2.7.1.33
   N-Pantothenoylcysteine + ATP ⇌ ADP + H+ + (R)-4'-Phosphopantothenoyl-L-cysteine  (cytosol)
   Genes: kse:Ksed_07340